Organism: Thermanaeromonas toyohensis ToBE. Proteins placed by automatic annotation (unreviewed entries).

Sub-pathway: L-homocysteine from S-adenosyl-L-homocysteine
Step 1 of 1: adenosylhomocysteinase (EC 3.13.2.1). Genes: ahcY (SAMN00808754_2899, A0A1W1W2V1)
  S-adenosyl-L-homocysteine + H2O = L-homocysteine + adenosine [RHEA:21708]

Pathway: L-homocysteine biosynthesis (amino-acid biosynthesis) in Thermanaeromonas toyohensis ToBE.
